AGORA2 Alistipes onderdonkii ERR2230089: Urea cycle
Organism: Alistipes onderdonkii ERR2230089
4 reactions and 3 genes.

1. Acetylornithine deacetylase, reversible (ACODAr), EC 3.5.1.14, 3.5.1.16
   N(2)-acetyl-L-ornithine + H2O <-> Acetate + Ornithine  (cytosol)
   Genes: ERR2230089.contigs.RAST.CDS.1766

2. N-acetyl-g-glutamyl-phosphate reductase (AGPR), EC 1.2.1.38
   2-acetamido-5-oxopentanoate + NADP+ + phosphate <-> N-acetyl-L-gamma-glutamyl phosphate(3-) + H+ + NADPH  (cytosol)
   Genes: ERR2230089.contigs.RAST.CDS.1770

3. Arginase (ARGN), EC 3.5.3.1
   L-arginine + H2O -> Ornithine + Urea  (cytosol)
   Genes: ERR2230089.contigs.RAST.CDS.2798

4. L-Glutamate 5-Semialdehyde Dehydratase (Spontaneous) (G5SADs)
   L-Glutamate 5-semialdehyde -> 1-Pyrroline-5-carboxylate + H2O + H+  (cytosol)